Organism: Lolium perenne
Source: MapMan bin assignment (PLAZA 5.0)

Genes assigned to this bin (1):
- V3.Lp_chr5_0G6790

MapMan bin: Protein modification > phosphorylation > TKL protein kinase superfamily > LRR-X protein kinase families > protein kinase (LRR-Xc)
Identifier: 18.4.1.10.3
Parent bin: Protein modification > phosphorylation > TKL protein kinase superfamily > LRR-X protein kinase families
